EMBL GEMs Clostridium cellulolyticum H10 H10 ATCC 35319: Galactose metabolism
Organism: Clostridium cellulolyticum H10 H10 ATCC 35319
4 reactions and 2 genes.
The model file names no subsystems; reactions are grouped by the subsystem or pathway that their identifiers have in BiGG, VMH, KEGG or MetaCyc, so a group may be only a fragment of its pathway.

- Alpha-D-Galactose 1-phosphate + H+ + UTP ⇌ Diphosphate + UDPgalactose in the cytosol. Galactose 1 phosphate uridylyltransferase (EC 2.7.7.64), encoded by WP_015925701.1.
- H2O + Raffinose → D-Galactose + Sucrose in the cytosol. Raffinose galactohydrolase (EC 3.2.1.22), no gene assigned.
- H2O + Tryptophanyl-beta-D-glucuronide → D-Glucuronate + H+ + L-Tryptophan in the cytosol. Beta-glucuronidase (tryptophanyl), encoded by WP_015925136.1.
- L-Tryptophan + UDP-D-glucuronate ⇌ UDP + Tryptophanyl-beta-D-glucuronide in the cytosol. Glucuronosyltransferase (tryptophanyl), no gene assigned.